Organism: Cellulosimicrobium cellulans F16. Proteins placed by automatic annotation (unreviewed entries).

Sub-pathway: spermidine from putrescine
Step 1 of 1: spermidine synthase (EC 2.5.1.16). Genes: speE (M768_00895, A0A0M0FAP2)
  S-adenosyl 3-(methylsulfanyl)propylamine + putrescine = S-methyl-5'-thioadenosine + spermidine + H(+) [RHEA:12721]

Pathway: spermidine biosynthesis (amine and polyamine biosynthesis) in Cellulosimicrobium cellulans F16.
